Organism: Solibacillus silvestris StLB046, genome GCF_000271325.1 (Bacilli); 4 of 8 orthologous groups of one pathway present.

- CysJ, Sulfite reductase alpha subunit (flavoprotein) (COG0369; EC 1.8.1.2): SSIL_RS06990 (WP_014823194.1, 607 aa)
  hydrogen sulfide + 3 NADP(+) + 3 H2O = sulfite + 3 NADPH + 4 H(+)
- CysI, Sulfite reductase beta subunit (hemoprotein) (COG0155; EC 1.8.1.2): SSIL_RS06995 (WP_014823195.1, 579 aa), SSIL_RS12875 (WP_014824135.1, 209 aa), SSIL_RS12965 (WP_014824152.1, 553 aa)
  hydrogen sulfide + 3 NADP(+) + 3 H2O = sulfite + 3 NADPH + 4 H(+)
- CysE, Serine acetyltransferase (COG1045; EC 2.3.1.30): SSIL_RS13295 (WP_008408424.1, 309 aa)
  L-serine + acetyl-CoA = O-acetyl-L-serine + CoA
- CysK, Cysteine synthase (COG0031; EC 2.5.1.47): SSIL_RS00125 (WP_008408251.1, 311 aa)
  O-acetyl-L-serine + hydrogen sulfide = L-cysteine + acetate
Not found in this genome: CysN (COG2895), MET3 (COG2046), CysC (COG0529), CysH (COG0175)

Pathway or system: Cysteine biosynthesis.
